Organism: Candidatus Accumulibacter similis, genome GCA_013347225.1 (Betaproteobacteria); 7 of 8 orthologous groups of one pathway present.

- PlsB, Glycerol-3-phosphate O-acyltransferase (COG2937; EC 2.3.1.15): HT579_00695 (QKS27610.1, 837 aa)
  sn-glycerol 3-phosphate + an acyl-CoA = a 1-acyl-sn-glycero-3-phosphate + CoA
- PlsC, 1-acyl-sn-glycerol-3-phosphate acyltransferase (COG0204; EC 2.3.1.51): HT579_10770 (QKS29348.1, 247 aa), HT579_14230 (QKS29971.1, 297 aa), HT579_19850 (QKS30973.1, 938 aa), HT579_20650 (QKS31121.1, 626 aa)
  a 1-acyl-sn-glycero-3-phosphate + an acyl-CoA = a 1,2-diacyl-sn-glycero-3-phosphate + CoA
- CdsA, CDP-diglyceride synthetase (COG0575; EC 2.7.7.41): HT579_16775 (QKS30423.1, 278 aa)
  a 1,2-diacyl-sn-glycero-3-phosphate + CTP + H(+) = a CDP-1,2-diacyl-sn-glycerol + diphosphate
- Cls, Phosphatidylserine/phosphatidylglycerophosphate/cardiolipin synthase (COG1502; EC 2.7.8.8): HT579_00995 (QKS27665.1, 386 aa), HT579_06245 (QKS28563.1, 231 aa), HT579_11755 (QKS29520.1, 411 aa), HT579_12765 (QKS29704.1, 363 aa), HT579_15145 (QKS30141.1, 476 aa), HT579_18915 (QKS30809.1, 531 aa), HT579_19000 (QKS31720.1, 450 aa)
  a CDP-1,2-diacyl-sn-glycerol + L-serine = a 1,2-diacyl-sn-glycero-3-phospho-L-serine + CMP + H(+)
- Psd, Phosphatidylserine decarboxylase (COG0688; EC 4.1.1.65): HT579_11785 (QKS29526.1, 285 aa)
  a 1,2-diacyl-sn-glycero-3-phospho-L-serine + H(+) = a 1,2-diacyl-sn-glycero-3-phosphoethanolamine + CO2
- PgsA, Phosphatidylglycerophosphate synthase (COG0558; EC 2.7.8.5): HT579_09315 (QKS31585.1, 207 aa), HT579_11815 (QKS29530.1, 192 aa)
  a CDP-1,2-diacyl-sn-glycerol + sn-glycerol 3-phosphate = a 1,2-diacyl-sn-glycero-3-phospho-(1'-sn-glycero-3'-phosphate) + CMP + H(+)
- PgpA, Phosphatidylglycerophosphatase A (COG1267; EC 3.1.3.27): HT579_04720 (QKS28298.1, 177 aa)
  a 1,2-diacyl-sn-glycero-3-phospho-(1'-sn-glycero-3'-phosphate) + H2O = a 1,2-diacyl-sn-glycero-3-phospho-(1'-sn-glycerol) + phosphate
Not found in this genome: PgpB (COG0671)

Pathway or system: Phospholipid biosynthesis.
